Organism: Homo sapiens
Evidence: text mining, prediction, high-throughput screens or automatic expansion of pathway diagrams; not curated as such by hand

Text-mined or predicted regulation:
1. NR1I3 (Nuclear receptor subfamily 1 group I member 3) induces transcription of [this gene product] [ExTRI, GEREDB; PMID 18362160, 20404936]
2. ATF3 (Cyclic AMP-dependent transcription factor ATF-3) induces transcription of [this gene product] [ExTRI; PMID 22607375]
3. EGR3 (Early growth response protein 3) induces transcription of [this gene product] [ExTRI; PMID 16115627]
4. ESR1 (Estrogen receptor) regulates transcription of [this gene product] [HTRIdb, RegNetwork, TRED, DoRothEA confidence D; PMID 18414489]
5. FOSB+JUN complex induces transcription of [this gene product] [ExTRI; PMID 14512549]
6. FOSB+JUNB complex induces transcription of [this gene product] [ExTRI; PMID 14512549]
7. FOSB+JUND complex induces transcription of [this gene product] [ExTRI; PMID 14512549]
8. FOSL1+JUN complex induces transcription of [this gene product] [ExTRI; PMID 14512549]
9. FOSL1+JUNB complex induces transcription of [this gene product] [ExTRI; PMID 14512549]
10. FOSL1+JUND complex induces transcription of [this gene product] [ExTRI; PMID 14512549]
11. FOSL2+JUN complex induces transcription of [this gene product] [ExTRI; PMID 14512549]
12. FOSL2+JUNB complex induces transcription of [this gene product] [ExTRI; PMID 14512549]
13. FOSL2+JUND complex induces transcription of [this gene product] [ExTRI; PMID 14512549]
14. FOS+JUN complex induces transcription of [this gene product] [ExTRI; PMID 14512549]
15. FOS+JUNB complex induces transcription of [this gene product] [ExTRI; PMID 14512549]
16. FOS+JUND complex induces transcription of [this gene product] [ExTRI; PMID 14512549]
17. JUN (Transcription factor Jun) induces transcription of [this gene product] [ExTRI; PMID 12162804]
18. JUN complex induces transcription of [this gene product] [ExTRI; PMID 14512549]
19. JUNB complex induces transcription of [this gene product] [ExTRI; PMID 14512549]
20. JUNB+JUND complex induces transcription of [this gene product] [ExTRI; PMID 14512549]
21. JUND complex induces transcription of [this gene product] [ExTRI; PMID 14512549]
22. JUN+JUNB complex induces transcription of [this gene product] [ExTRI; PMID 14512549]
23. JUN+JUND complex induces transcription of [this gene product] [ExTRI; PMID 14512549]
24. MEF2D (Myocyte-specific enhancer factor 2D) induces transcription of [this gene product] [ExTRI; PMID 24390737]
25. NFIL3 (Nuclear factor interleukin-3-regulated protein) induces transcription of [this gene product] [ExTRI; PMID 23630076]
26. NFKB1 (Nuclear factor NF-kappa-B p105 subunit) induces transcription of [this gene product] [ENCODE-proximal, ExTRI; PMID 12162804]
27. OVOL1 (Putative transcription factor Ovo-like 1) induces transcription of [this gene product] [ExTRI; PMID 16908841]
28. RUNX2 (Runt-related transcription factor 2) induces transcription of [this gene product] [TFactS, DoRothEA confidence D; PMID 16144844]
29. SMAD1 (SMAD family member 1) induces transcription of [this gene product] [TFactS, DoRothEA confidence D; PMID 16144844]
30. SNAI1 (Zinc finger protein SNAI1) induces transcription of [this gene product] [ExTRI; PMID 16115627]
31. Transcription factors without a cited paper, each regulates transcription of [this gene product]: ADNP, BACH1, BHLHE22, ELF1, FOXP2, KDM5B, KLF5, MAZ, MEF2C, PAX5, RELB, RXRA, ZBED1, ZHX1, ZKSCAN1, ZNF207 [ReMap, DoRothEA confidence D]; AR, PPARD, PPARG [RegNetwork, TRED, DoRothEA confidence D]; CEBPA [JASPAR, PAZAR, DoRothEA confidence C]; CTCF, E2F4, FOXA1, FOXP1, HNF4A, MITF, STAT1, TFAP2C, VDR [PAZAR, DoRothEA confidence D]; ETS1 [PAZAR, ReMap, DoRothEA confidence B]; FOS [ARACNe-GTEx, PAZAR, DoRothEA confidence D]; GTF2B, POU2F2, TAF1, TBP [ENCODE-proximal]; RARA [ARACNe-GTEx, RegNetwork, TRED, DoRothEA confidence D]

Target: GADD45B
Identifier: O75293
Protein name: Growth arrest and DNA damage-inducible protein GADD45 beta